# Cellular respiration > oxidative phosphorylation > cytochrome c reductase complex > component QCR8

Organism: Anthoceros agrestis
Source: MapMan bin assignment (PLAZA 5.0)

Genes assigned to this bin (1):
- AagrBONN_evm.TU.Sc2ySwM_362.2485

Identifier: 2.4.3.7
Parent bin: Cellular respiration > oxidative phosphorylation > cytochrome c reductase complex
